Protein lipoylation via endogenous pathway in Kalanchoe fedtschenkoi

Class: Protein modification. Proteins placed by automatic annotation (unreviewed entries).

Sub-pathway: protein N(6)-(lipoyl)lysine from octanoyl-[acyl-carrier-protein]
Step 2 of 2: lipoyl synthase (EC 2.8.1.8). Genes: LIP1P (A0A7N0T9I9), Kaladp0084s0102.v1.1 (A0A7N0UVB4), LIP1 (A0A7N0UZ70)
  [[Fe-S] cluster scaffold protein carrying a second [4Fe-4S](2+) cluster] + N(6)-octanoyl-L-lysyl-[protein] + 2 oxidized [2Fe-2S]-[ferredoxin] + 2 S-adenosyl-L-methionine + 4 H(+) = [[Fe-S] cluster scaffold protein] + N(6)-[(R)-dihydrolipoyl]-L-lysyl-[protein] + 4 Fe(3+) + 2 hydrogen sulfide + 2 5'-deoxyadenosine + 2 L-methionine + 2 reduced [2Fe-2S]-[ferredoxin] [RHEA:16585]

Not placed at a step:
Other members. Genes: Kaladp0036s0067.v1.1 (A0A7N0TFF7), Kaladp0064s0140.v1.1 (A0A7N0UFM5), Kaladp1077s0006.v1.1 (A0A7N1A7X4)
